# Cholesterol metabolism - Microtus oregoni (creeping vole)
KEGG pathway morg04979
Organism: Microtus oregoni (creeping vole) (Eukaryotes > Animals > Mammals > Rodents)
Genes are placed on KEGG's reference pathway by orthology. The organism may not use every step.
Class: Organismal Systems > Digestive system

[Interactions and regulation (reference wiring, genes placed by orthology)]
- Apoc2 activates Lpl.
- Abca1 binds Apoa1.
- Apoa1 activates Lcat.
- Apoc1/121450389 [APOC1] activates Lcat.
- Apoh activates Lpl.
- Angptl8 activates Angptl3/Angptl4.
- Angptl3/Angptl4 inhibits Lpl.
- Apoa1 binds Abca1.
- Apoc1/121450389 [APOC1] inhibits Cetp.
- Apob binds Sort1 and Ldlr.
- Pcsk9 inhibits Ldlr by binding.
- Ldlrap1 binds Ldlr.
- Apoe binds Lrp1/Lrp2.
- Mylip ubiquitinates Ldlr.
- Npc1 binds Osbpl5.
- Vdac1 group (Vdac1, Vdac2, Vdac3, 121438629 [VDAC2]) binds Tspo.
- Tspo binds Vdac1 group.
- Vdac1 group binds Star.
- Sort1 binds Apob.

[Genes]
- 121447473: cholestanetriol 26-monooxygenase [K00488; EC 1.14.15.15]
- 121451936: cholesterol 7alpha-monooxygenase [K00489; EC 1.14.14.23]
- Soat2 (121444182): sterol O-acyltransferase 2 [K00637; EC 2.3.1.26]
- Soat1 (121455104): sterol O-acyltransferase 1 isoform X1 [K00637; EC 2.3.1.26]
- 121459544: sterol O-acyltransferase 2 [K00637; EC 2.3.1.26]
- Lcat (121447102): lecithin-cholesterol acyltransferase [K00650; EC 2.3.1.43]
- Lipa (121454633): lysosomal acid lipase/cholesteryl ester hydrolase [K01052; EC 3.1.1.13]
- Lpl (121463009): lipoprotein lipase [K01059; EC 3.1.1.34]
- Apoe (121450154): apolipoprotein E [K04524]
- Lrp1 (121455984): prolow-density lipoprotein receptor-related protein 1 [K04550]
- Abca1 (121451264): ATP-binding cassette, subfamily A (ABC1), member 1 [K05641]
- Abcb11 (121433288): bile salt export pump [K05664]
- Abcg5 (121433025): ATP-binding cassette, subfamily G (WHITE), member 5 (sterolin 1) [K05683]
- Abcg8 (121432959): ATP-binding cassette, subfamily G (WHITE), member 8 (sterolin 2) [K05684]
- Tspo (121461401): translocator protein isoform X1 [K05770]
- Vdac1 (121456504): voltage-dependent anion-selective channel protein 1 [K05862]
- Vapa (121433510): vesicle-associated membrane protein-associated protein A [K06096]
- Lrp2 (121433257): low-density lipoprotein receptor-related protein 2 [K06233]
- 121434774: platelet glycoprotein 4 [K06259]
- 121459014: platelet glycoprotein 4 [K06259]
- Apoa1 (121438404): apolipoprotein A-I [K08757]
- 121442067: apolipoprotein A-II-like [K08758]
- 121455275: apolipoprotein A-II-like [K08758]
- Apoc3 (121438405): apolipoprotein C-III [K08759]
- Apoa4 (121438365): apolipoprotein A-IV [K08760]
- Pltp (121460163): phospholipid transfer protein [K08761]
- Angptl4 (121459522): angiopoietin-related protein 4 [K08767]
- Mylip (121434159): E3 ubiquitin-protein ligase MYLIP isoform X1 [K10637; EC 2.3.2.27]
- Vapb (121440798): vesicle-associated membrane protein-associated protein B/C [K10707]
- Npc1 (121453268): Niemann-Pick C1 protein [K12385]
- Sort1 (121462664): sortilin [K12388]
- Ldlr (121451746): low-density lipoprotein receptor isoform X1 [K12473]
- Ldlrap1 (121448097): low density lipoprotein receptor adapter protein 1 [K12474]
- Pcsk9 (121448459): proprotein convertase subtilisin/kexin type 9 [K13050; EC 3.4.21.-]
- Npc2 (121452401): Niemann-Pick C2 protein [K13443]
- Scarb1 (121446471): scavenger receptor class B member 1 isoform X1 [K13885]
- Nceh1 (121452818): neutral cholesterol ester hydrolase 1 [K14349; EC 3.1.1.-]
- Apob (121438875): apolipoprotein B-100 [K14462]
- Vdac2 (121435027): voltage-dependent anion-selective channel protein 2 [K15040]
- 121438629: voltage-dependent anion-selective channel protein 2 [K15040]
- Vdac3 (121462373): voltage-dependent anion-selective channel protein 3 isoform X1 [K15041]
- Cetp (121447188): cholesteryl ester transfer protein [K16835]
- Star (121462430): steroidogenic acute regulatory protein, mitochondrial [K16931]
- Apoh (121435965): beta-2-glycoprotein 1 [K17305]
- Osbpl5 (121458006): oxysterol-binding protein-related protein 5 [K20464]
- Lipc (121466235): hepatic triacylglycerol lipase isoform X1 [K22283; EC 3.1.1.3]
- Lipg (121438740): endothelial lipase isoform X1 [K22284; EC 3.1.1.3]
- Apoc1 (121449717): apolipoprotein C-I [K22286]
- 121450389: apolipoprotein C-I [K22286]
- Apoc2 (121449671): apolipoprotein C-II [K22287]
- Angptl3 (121448001): angiopoietin-like 3 [K22288]
- Angptl8 (121451539): angiopoietin-like 8 [K22289]
